One subsystem of AGORA2 Lactobacillus salivarius GJ 24, a genome-scale metabolic model of Lactobacillus salivarius GJ 24, version 2.01: 4 reactions and 6 genes.
Reactions are grouped by the subsystem they have in other AGORA2 strains.

1. 5-methyltetrahydropteroyltri-l-glutamate synthesis
   H+ + NADH + L-serine + Tetrahydropteroyltri L glutamate <-> 5 Methyltetrahydropteroyltri L glutamate + Glycine + H2O + NAD+  (cytoplasm)

2. Trimetaphosphate hydrolase
   H2O + Trimetaphosphate <-> H+ + triphosphate(5-)  (cytoplasm)
   Genes: WP_003710542.1

3. triphosphoribosyl-dephospho-CoA synthase
   ATP + Dephospho-CoA + H+ <-> Adenine + 2-(5-triphosphoribosyl)-3-dephospho-CoA  (cytoplasm)
   Genes: LSGJ_RS06600 or LSGJ_RS05825 or upp or WP_004564271.1

4. Peptide-methionine thioredoxin-disulfide S-oxidoreductase
   H2O + Peptide-L-methionine + Oxidized thioredoxin <-> Peptide-L-methionine (R)-S-oxide + Reduced thioredoxin  (cytoplasm)
   Genes: LSGJ_RS01205

Subsystem: Others